Organism: Rattus norvegicus (translated from human by orthology)
Evidence: text mining, prediction, high-throughput screens or automatic expansion of pathway diagrams; not curated as such by hand

Text-mined or predicted regulation:
- Egr1 induces transcription of [this gene product] [ARACNe-GTEx, ENCODE-distal, ExTRI, GEREDB, PAZAR, DoRothEA confidence D; PMID 10202038, 12637574, 12734378, 15569263, 16601242, 17631285, 18044710, 22455954, 7823937, 8709978]
- Cebpd (CCAAT/enhancer-binding protein delta) induces transcription of [this gene product] [ExTRI, RegNetwork, TRED, DoRothEA confidence D; PMID 10464291, 10838190, 10841183, 11278956, 15694370]
- Atf4 (Cyclic AMP-dependent transcription factor ATF-4) induces transcription of [this gene product] [ExTRI; PMID 19648113, 20617572]
- Hbp1 induces transcription of [this gene product] [ExTRI; PMID 18173740, 19158276]
- Hnf4a induces transcription of [this gene product] [ExTRI, PAZAR, DoRothEA confidence D; PMID 16479620, 16729332]
- Jund (Transcription factor JunD) induces transcription of [this gene product] [ExTRI; PMID 14686613, 23398888]
- Nfkb2 induces transcription of [this gene product] [ExTRI; PMID 17082635, 9523851]
- Nfkbib induces transcription of [this gene product] [ExTRI; PMID 1905804, 20975042]
- Nr4a1 (Nuclear receptor subfamily 4 group A member 1) represses transcription of [this gene product] [ExTRI, GEREDB; PMID 16873729, 19213954]
- Sp3 induces transcription of [this gene product] [ExTRI; PMID 12637574, 12888570]
- A0A8I6A7Z0 induces transcription of [this gene product] [ExTRI; PMID 22964004]
- A6K4S7 induces transcription of [this gene product] [ExTRI; PMID 12794825]
- Atf5 induces transcription of [this gene product] [ExTRI; PMID 24379400]
- Ddit3 induces transcription of [this gene product] [ExTRI; PMID 20424162]
- Ehf induces transcription of [this gene product] [ExTRI; PMID 18044710]
- Elf3 (ETS-related transcription factor Elf-3) induces transcription of [this gene product] [ExTRI; PMID 18044710]
- Esr1 induces transcription of [this gene product] [ExTRI, PAZAR, DoRothEA confidence D; PMID 9744517]
- Hes1 (Transcription factor HES-1) induces transcription of [this gene product] [ExTRI; PMID 12488457]
- Hnf1b (Hepatocyte nuclear factor 1-beta) induces transcription of [this gene product] [ExTRI; PMID 17021248]
- Hr induces transcription of [this gene product] [ExTRI; PMID 11423555]
- Htatip2 induces transcription of [this gene product] [ExTRI; PMID 19423615]
- Irf2 induces transcription of [this gene product] [ExTRI; PMID 11359842]
- Kat7 (Histone acetyltransferase KAT7) induces transcription of [this gene product] [ExTRI; PMID 11395507]
- Mafa (Transcription factor MafA) induces transcription of [this gene product] [ExTRI; PMID 20424162]
- Maz induces transcription of [this gene product] [ExTRI; PMID 17237427]
- Mnt induces transcription of [this gene product] [ExTRI; PMID 2553812]
- Mta1 induces transcription of [this gene product] [ExTRI; PMID 20702415]
- Ncor1 induces transcription of [this gene product] [ExTRI; PMID 19864602]
- Ncor2 induces transcription of [this gene product] [ExTRI; PMID 9266828]
- Nr1h4 represses transcription of [this gene product] [ExTRI, GEREDB; PMID 19864602]
- Nr1i3 (Nuclear receptor subfamily 1 group I member 3) induces transcription of [this gene product] [ExTRI; PMID 15382119]
- Nr4a3 (Nuclear receptor subfamily 4 group A member 3) represses transcription of [this gene product] [GEREDB; PMID 16873729]
- Pdx1 (Pancreas/duodenum homeobox protein 1) induces transcription of [this gene product] [ExTRI; PMID 17330137]
- Pitx3 (Pituitary homeobox 3) induces transcription of [this gene product] [ExTRI; PMID 18042638]
- Rara induces transcription of [this gene product] [ExTRI; PMID 12145812]
- Runx2 induces transcription of [this gene product] [GEREDB; PMID 16549373]
- Smad2 (SMAD family member 2) represses transcription of [this gene product] [GEREDB; PMID 16371439]
- Smad3 (SMAD family member 3) represses transcription of [this gene product] [GEREDB; PMID 16371439]
- Smad7 induces transcription of [this gene product] [ExTRI; PMID 21445336]
- Ssrp1 (FACT complex subunit SSRP1) induces transcription of [this gene product] [ExTRI; PMID 8774705]
- Tbp induces transcription of [this gene product] [ExTRI, GEREDB; PMID 7609733]
- Tet1 induces transcription of [this gene product] [ExTRI; PMID 23328087]
- Wt1 induces transcription of [this gene product] [ExTRI; PMID 12637574]
- Zgpat (Zinc finger CCCH-type with G patch domain-containing protein) induces transcription of [this gene product] [ExTRI; PMID 10801783]
- Transcription factors without a cited paper, each regulates transcription of [this gene product]: A0A8I5ZMQ8, A6JIQ4, Batf, Ep300, Mef2a, Pax5, Rad21, Rxra, Smc3, Zeb1 [ENCODE-distal]; A6KCI3 [RegNetwork, TRED, DoRothEA confidence D]; Foxa1, Gata2, Gata3, Tal1, Tfap2c [PAZAR, DoRothEA confidence D]

Target: A0A8I6A5V4
Identifier: A0A8I6A5V4